Lipopolysaccharide biosynthesis - Psychrosphaera ytuae
KEGG pathway psym00540
Organism: Psychrosphaera ytuae (Prokaryotes > Bacteria > other Gammaproteobacteria > Psychrosphaera)
The steps and any description are KEGG's general ones. This genome's genes are matched to them by orthology.
Class: Metabolism > Glycan biosynthesis and metabolism

[KDO2-lipid A biosynthesis, Raetz pathway, LpxL-LpxM type (module M00060, partly present)]
Step 1: UDP-N-acetyl-alpha-D-glucosamine => UDP-3-O-(3-hydroxytetradecanoyl)-N-acetylglucosamine. (3R)-3-Hydroxytetradecanoyl-[acyl-carrier protein] + UDP-N-acetyl-alpha-D-glucosamine <=> Acyl-carrier protein + UDP-3-O-(3-hydroxytetradecanoyl)-N-acetylglucosamine (R04567, EC 2.3.1.129). Catalysed by UDP-N-acetylglucosamine acyltransferase: lpxA (J1N51_04835).
Step 2: UDP-3-O-(3-hydroxytetradecanoyl)-N-acetylglucosamine => UDP-3-O-(3-hydroxytetradecanoyl)-D-glucosamine. UDP-3-O-(3-hydroxytetradecanoyl)-N-acetylglucosamine + H2O <=> UDP-3-O-(3-hydroxytetradecanoyl)-D-glucosamine + Acetate (R04587, EC 3.5.1.108). Catalysed by UDP-3-O-[3-hydroxymyristoyl] N-acetylglucosamine deacetylase: lpxC (J1N51_06475).
Step 3: UDP-3-O-(3-hydroxytetradecanoyl)-D-glucosamine => UDP-2,3-bis(3-hydroxytetradecanoyl)glucosamine. UDP-3-O-(3-hydroxytetradecanoyl)-D-glucosamine + (3R)-3-Hydroxytetradecanoyl-[acyl-carrier protein] <=> UDP-2,3-bis(3-hydroxytetradecanoyl)glucosamine + Acyl-carrier protein (R04550, EC 2.3.1.191). Catalysed by UDP-3-O-[3-hydroxymyristoyl] glucosamine N-acyltransferase: lpxD (J1N51_04845).
Step 4: UDP-2,3-bis(3-hydroxytetradecanoyl)glucosamine => Lipid X. UDP-2,3-bis(3-hydroxytetradecanoyl)glucosamine + H2O <=> UMP + Lipid X (R04549, EC 3.6.1.54). Catalysed by UDP-2,3-diacylglucosamine hydrolase: J1N51_04455.
Step 5: UDP-2,3-bis(3-hydroxytetradecanoyl)glucosamine + Lipid X => Lipid A disaccharide. UDP-2,3-bis(3-hydroxytetradecanoyl)glucosamine + Lipid X <=> UDP + Lipid A disaccharide (R04606, EC 2.4.1.182). Catalysed by lipid-A-disaccharide synthase: lpxB (J1N51_04830).
Step 6: Lipid A disaccharide => 2,3,2'3'-Tetrakis(3-hydroxytetradecanoyl)-D-glucosaminyl-1,6-beta-D-glucosamine 1,4'-bisphosphate. ATP + Lipid A disaccharide <=> ADP + 2,3,2'3'-Tetrakis(3-hydroxytetradecanoyl)-D-glucosaminyl-1,6-beta-D-glucosamine 1,4'-bisphosphate (R04657, EC 2.7.1.130). Catalysed by tetraacyldisaccharide 4'-kinase: J1N51_01365.
Step 7: 2,3,2'3'-Tetrakis(3-hydroxytetradecanoyl)-D-glucosaminyl-1,6-beta-D-glucosamine 1,4'-bisphosphate => 3-Deoxy-D-manno-octulosonyl-lipid IV(A). 2,3,2'3'-Tetrakis(3-hydroxytetradecanoyl)-D-glucosaminyl-1,6-beta-D-glucosamine 1,4'-bisphosphate + CMP-3-deoxy-D-manno-octulosonate <=> 3-Deoxy-D-manno-octulosonyl-lipid IV(A) + CMP (R04658, EC 2.4.99.12). Catalysed by 3-deoxy-D-manno-octulosonic-acid transferase: J1N51_09250.
Step 8: 3-Deoxy-D-manno-octulosonyl-lipid IV(A) => KDO2-lipid IVA. 3-Deoxy-D-manno-octulosonyl-lipid IV(A) + CMP-3-deoxy-D-manno-octulosonate <=> KDO2-lipid IVA + CMP (R05074, EC 2.4.99.13). Catalysed by 3-deoxy-D-manno-octulosonic-acid transferase: J1N51_09250.
Step 9: KDO2-lipid IVA => Lauroyl-KDO2-lipid IV(A). Dodecanoyl-[acyl-carrier protein] + KDO2-lipid IVA <=> Lauroyl-KDO2-lipid IV(A) + Acyl-carrier protein (R05146, EC 2.3.1.241). Catalysed by Kdo2-lipid IVA lauroyltransferase/acyltransferase: lpxL (J1N51_05830).
Step 10: Lauroyl-KDO2-lipid IV(A) => KDO2-lipid A. Reaction R05075. No gene is listed for this step.

[Further reactions]
* 1-Dephospho-KDO2-lipid A => 1-PEtN-KDO2-lipid A. Phosphatidylethanolamine + 1-Dephospho-KDO2-lipid A <=> Diacylglycerol + 1-PEtN-KDO2-lipid A (R12202, EC 2.7.8.43). Catalysed by lipid A ethanolaminephosphotransferase: J1N51_09650.
* 3-Deoxy-D-manno-octulosonyl-lipid IV(A) => 4-O-Phospho-alpha-Kdo-(2->6)-lipid IVA. 3-Deoxy-D-manno-octulosonyl-lipid IV(A) + ATP <=> 4-O-Phospho-alpha-Kdo-(2->6)-lipid IVA + ADP (R09767, EC 2.7.1.166). Catalysed by 3-deoxy-D-manno-octulosonic acid kinase: J1N51_09255.
* KDO2-lipid A => KDO2-lipid A 1-(2-aminoethyl diphosphate). Phosphatidylethanolamine + KDO2-lipid A <=> Diacylglycerol + KDO2-lipid A 1-(2-aminoethyl diphosphate) (R11555, EC 2.7.8.43). Catalysed by lipid A ethanolaminephosphotransferase: J1N51_09650.
* KDO2-lipid A 1-(2-aminoethyl diphosphate) => KDO2-lipid A 1,4'-bis(2-aminoethyl diphosphate). Phosphatidylethanolamine + KDO2-lipid A 1-(2-aminoethyl diphosphate) <=> Diacylglycerol + KDO2-lipid A 1,4'-bis(2-aminoethyl diphosphate) (R11557, EC 2.7.8.43). Catalysed by lipid A ethanolaminephosphotransferase: J1N51_09650.
* Octadecanoyl-[acyl-carrier protein] + H. pylori KDO2-lipid IVA <=> Stearoyl-KDO2-lipid IVA + Acyl-carrier protein (R12193, EC 2.3.1.-). Catalysed by Kdo2-lipid IVA lauroyltransferase/acyltransferase: lpxL.
* 3-Deoxy-D-manno-octulosonyl-lipid IV(A) + CMP-3-deoxy-D-manno-octulosonate <=> Di[3-deoxy-D-manno-octulosonyl]-lipid IV(A) + CMP (R06285, EC 2.4.99.13). Catalysed by 3-deoxy-D-manno-octulosonic-acid transferase: J1N51_09250.
